AGORA2 Vagococcus fluvialis DSM 5731: Pyrimidine catabolism
Organism: Vagococcus fluvialis DSM 5731
13 reactions and 8 genes.

reaction | equation | compartment | EC | gene rule | PMID
CSND: Cytosine Deaminase | cytosine + H2O + H+ -> Ammonium + uracil | cytosol | 3.5.4.1 | DFR54_RS02565 or DFR54_RS02570 | -
PYNP2r: Pyrimidine-Nucleoside Phosphorylase (Uracil) | phosphate + Uridine <-> alpha-D-Ribose 1-phosphate + uracil | cytosol | 2.4.2.2, 2.4.2.3 | DFR54_RS11400 | -
PYNP1r: pyrimidine nucleoside phosphorylase cytosine | cytosine + alpha-D-Ribose 1-phosphate <-> Cytidine + phosphate | cytosol | 2.4.2.2 | DFR54_RS11400 | -
CYTD: Cytidine Deaminase | Cytidine + H2O + H+ -> Ammonium + Uridine | cytosol | 3.5.4.5 | DFR54_RS11395 | -
DCMPDA: DCMP Deaminase | dCMP + H2O + H+ <-> dUMP + Ammonium | cytosol | 3.5.4.12 | DFR54_RS01350 | -
NTD1: 5-Nucleotidase (dUMP) | dUMP + H2O -> Deoxyuridine + phosphate | cytosol | 3.1.3.5, 3.1.3.89 | DFR54_RS01655 or DFR54_RS08250 | -
DUTPDP: DUTP Diphosphatase | dUTP + H2O -> dUMP + H+ + Diphosphate | cytosol | 3.6.1.-, 3.6.1.23, 3.6.1.9 | DFR54_RS02935 | -
MCSNAH1r: 5-Methylcytosine aminohydrolase | 5-Methylcytosine + H2O + H+ -> Ammonium + Thymine | cytosol | 3.5.4.1 | DFR54_RS02565 or DFR54_RS02570 | -
NTD2: 5-Nucleotidase (UMP) | H2O + UMP -> phosphate + Uridine | cytosol | 3.1.3.5 | DFR54_RS01655 or DFR54_RS08250 | -
NTD3: 5-Nucleotidase (dCMP) | dCMP + H2O -> Deoxycytidine + phosphate | cytosol | 3.1.3.5, 3.1.3.89 | DFR54_RS01655 or DFR54_RS08250 | -
DCYTD: Deoxycytidine Deaminase | Deoxycytidine + H2O + H+ -> Deoxyuridine + Ammonium | cytosol | 3.5.4.5 | DFR54_RS11395 | -
NTD4: 5-Nucleotidase (CMP) | CMP + H2O -> Cytidine + phosphate | cytosol | 3.1.3.5, 3.1.3.91 | DFR54_RS01655 or DFR54_RS08250 | -
NTD5: 5-Nucleotidase (dTMP) | dTMP + H2O -> phosphate + Thymidine | cytosol | 3.1.3.35, 3.1.3.5, 3.1.3.89 | DFR54_RS08250 or DFR54_RS01655 | -

Genes: DFR54_RS02565, DFR54_RS02570, DFR54_RS11395, DFR54_RS01350, DFR54_RS02935, DFR54_RS01655, DFR54_RS08250, DFR54_RS11400